A KEGG organism pathway
Organism: Achromobacter veterisilvae (Prokaryotes > Bacteria > Betaproteobacteria > Achromobacter)
Genes are placed on KEGG's reference pathway by orthology. The organism may not use every step.
Only part of this genome's gene assignments is listed here.

Reactions
* 5-Aminopentanoate <=> 5-Oxopentanoate. 5-Aminopentanoate + 2-Oxoglutarate <=> 5-Oxopentanoate + L-Glutamate (R02274, EC 2.6.1.48). Catalysed by 4-aminobutyrate aminotransferase / (S)-3-amino-2-methylpropionate transaminase / 5-aminovalerate transaminase: WHX56_29840.
* Glutarate => Glutaryl-CoA. Glutarate + Succinyl-CoA <=> Glutaryl-CoA + Succinate (R13035, EC 2.8.3.-). Catalysed by glutaryl-CoA transferase: WHX56_09475.
* Acetoacetyl-CoA => Acetyl-CoA. 2 Acetyl-CoA <=> CoA + Acetoacetyl-CoA (R00238, EC 2.3.1.9). Catalysed by acetyl-CoA C-acetyltransferase: WHX56_16255, WHX56_25370, WHX56_29335.
* [Dihydrolipoyllysine-residue succinyltransferase] S-glutaryldihydrolipoyllysine => Glutaryl-CoA. Glutaryl-CoA + Enzyme N6-(dihydrolipoyl)lysine <=> CoA + [Dihydrolipoyllysine-residue succinyltransferase] S-glutaryldihydrolipoyllysine (R02571, EC 2.3.1.61). Catalysed by 2-oxoglutarate dehydrogenase E2 component (dihydrolipoamide succinyltransferase): odhB (WHX56_12495).
* Enzyme N6-(dihydrolipoyl)lysine => Enzyme N6-(lipoyl)lysine. Enzyme N6-(dihydrolipoyl)lysine + NAD+ <=> Enzyme N6-(lipoyl)lysine + NADH + H+ (R07618, EC 1.8.1.4). Catalysed by dihydrolipoyl dehydrogenase: lpdA (WHX56_17345).
* (S)-5-Amino-3-oxohexanoic acid => Acetoacetate + L-3-Aminobutyryl-CoA. (S)-5-Amino-3-oxohexanoic acid + Acetyl-CoA <=> L-3-Aminobutyryl-CoA + Acetoacetate (R10564, EC 2.3.1.247). Catalysed by 3-keto-5-aminohexanoate cleavage enzyme: WHX56_00555.
* 4-Trimethylammoniobutanal => 4-Trimethylammoniobutanoate. 4-Trimethylammoniobutanal + NAD+ + H2O <=> 4-Trimethylammoniobutanoate + NADH + H+ (R03283, EC 1.2.1.3). Catalysed by aldehyde dehydrogenase (NAD+): WHX56_01695.

Name of this pathway: Lysine degradation - Achromobacter veterisilvae
KEGG pathway avh00310
Class: Metabolism > Amino acid metabolism
